Toll Like Receptor 3 (TLR3) Cascade

Organism: Schizosaccharomyces pombe
Source: Reactome R-SPO-168164; GO: toll-like receptor 3 signaling pathway (GO:0034138)

Inferred computationally, by protein orthology, from the curated human pathway; names of forms and residue numbers follow that pathway's proteins.

Parent pathway: Toll-like Receptor Cascades
Contains the pathways:
- MAP kinase activation

PMID: 19627256, 15031527, 15733829, 18202435

Genes (sub-pathways included) (15): atf1, atf21, atf31, byr1, paa1, par1, par2, pmp1, ppa1, ppa2, psk1, skh1, spm1, sty1, wis1